Organism: Asparagus officinalis
Source: MapMan bin assignment (PLAZA 5.0)

Complex (PIC) module (42):
evm.TU.AsparagusV1_03.98.V1.1 evm.TU.AsparagusV1_05.943.V1.1 evm.TU.AsparagusV1_03.1320.V1.1 evm.TU.AsparagusV1_01.2947.V1.1 evm.TU.AsparagusV1_08.3627.V1.1 evm.TU.AsparagusV1_02.482.V1.1 evm.TU.AsparagusV1_07.3784.V1.1 evm.TU.AsparagusV1_03.225.V1.1 evm.TU.AsparagusV1_02.864.V1.1 evm.TU.AsparagusV1_07.3423.V1.1 evm.TU.AsparagusV1_04.908.V1.1 evm.TU.AsparagusV1_08.3326.V1.1 evm.TU.AsparagusV1_05.3294.V1.1 evm.TU.AsparagusV1_01.3302.V1.1 evm.TU.AsparagusV1_10.1273.V1.1 evm.TU.AsparagusV1_02.1856.V1.1 evm.TU.AsparagusV1_04.2021.V1.1 evm.TU.AsparagusV1_01.1542.V1.1 evm.TU.AsparagusV1_02.398.V1.1 evm.TU.AsparagusV1_09.1278.V1.1 evm.TU.AsparagusV1_02.30.V1.1 evm.TU.AsparagusV1_07.732.V1.1 evm.TU.AsparagusV1_01.464.V1.1 evm.TU.AsparagusV1_03.1201.V1.1 evm.TU.AsparagusV1_07.2194.V1.1
evm.TU.AsparagusV1_01.3096.V1.1 evm.TU.AsparagusV1_03.245.V1.1 evm.TU.AsparagusV1_07.951.V1.1 evm.TU.AsparagusV1_09.1041.V1.1 evm.TU.AsparagusV1_07.3668.V1.1 evm.TU.AsparagusV1_08.3026.V1.1 evm.TU.AsparagusV1_06.1098.V1.1 evm.TU.AsparagusV1_09.470.V1.1 evm.TU.AsparagusV1_01.3199.V1.1 evm.TU.AsparagusV1_06.1874.V1.1 evm.TU.AsparagusV1_Unassigned.334.V1.1 evm.TU.AsparagusV1_07.3891.V1.1 evm.TU.AsparagusV1_06.352.V1.1 evm.TU.AsparagusV1_01.776.V1.1 evm.TU.AsparagusV1_05.1902.V1.1 evm.TU.AsparagusV1_02.1450.V1.1 evm.TU.AsparagusV1_08.2152.V1.1

MRNA loading (19):
evm.TU.AsparagusV1_06.809.V1.1 evm.TU.AsparagusV1_Unassigned.827.V1.1 evm.TU.AsparagusV1_06.1043.V1.1 evm.TU.AsparagusV1_01.21.V1.1 evm.TU.AsparagusV1_10.1902.V1.1 evm.TU.AsparagusV1_Unassigned.114.V1.1 evm.TU.AsparagusV1_08.355.V1.1 evm.TU.AsparagusV1_02.383.V1.1 evm.TU.AsparagusV1_03.1980.V1.1 evm.TU.AsparagusV1_01.2362.V1.1 evm.TU.AsparagusV1_05.3259.V1.1 evm.TU.AsparagusV1_08.586.V1.1 evm.TU.AsparagusV1_05.2352.V1.1 evm.TU.AsparagusV1_04.3155.V1.1 evm.TU.AsparagusV1_09.1217.V1.1 evm.TU.AsparagusV1_08.519.V1.1 evm.TU.AsparagusV1_05.3283.V1.1 evm.TU.AsparagusV1_10.1665.V1.1 evm.TU.AsparagusV1_05.3409.V1.1

EIF2A-eIF5B initiator tRNA carrier complex (2):
evm.TU.AsparagusV1_06.436.V1.1, evm.TU.AsparagusV1_04.1583.V1.1

MapMan bin: Protein biosynthesis > translation initiation
Identifier: 17.4
Parent bin: Protein biosynthesis
Child terms with annotated genes: Protein biosynthesis > translation initiation > Pre-Initiation Complex (PIC) module (42); Protein biosynthesis > translation initiation > mRNA loading (19); Protein biosynthesis > translation initiation > eIF2A-eIF5B initiator tRNA carrier complex (2)
